Protein neddylation in Eragrostis curvula

Class: Protein modification. Proteins placed by automatic annotation (unreviewed entries).

Other members. Genes: EJB05_48340 (A0A5J9T1D7), EJB05_32336 (A0A5J9UFX2), EJB05_03828 (A0A5J9WAH6)
